Target: Gng10
Organism: Mus musculus (translated from human by orthology)
Evidence: text mining, prediction, high-throughput screens or automatic expansion of pathway diagrams; not curated as such by hand
Identifier: Q9CXP8
Protein name: Guanine nucleotide-binding protein G(I)/G(S)/G(O) subunit gamma-10

Text-mined or predicted regulation:
1. Transcription factors without a cited paper, each regulates transcription of Gng10: E2f4, Egr1, Gata3, Tfap2c [PAZAR, DoRothEA confidence D]; Stat1 [ARACNe-GTEx, PAZAR, DoRothEA confidence D]